Target: Cfap210
Organism: Mus musculus (translated from human by orthology)
Evidence: text mining, prediction, high-throughput screens or automatic expansion of pathway diagrams; not curated as such by hand
Identifier: A0JLY1
Protein name: Cilia- and flagella- associated protein 210

Text-mined or predicted regulation:
Transcription factors without a cited paper, each regulates transcription of Cfap210: Cebpa, Ctcf, Fos, Hnf4a [PAZAR, DoRothEA confidence D]; Foxj2, Rfx1 [ReMap, DoRothEA confidence D]